Organism: Daucus carota
Source: MapMan bin assignment (PLAZA 5.0)

Genes assigned to this bin (1):
- DCAR_032435

MapMan bin: Cellular respiration > oxidative phosphorylation > NADH dehydrogenase complex > module P (proton translocation) > component ND3/NQO7
Identifier: 2.4.1.3.3
Parent bin: Cellular respiration > oxidative phosphorylation > NADH dehydrogenase complex > module P (proton translocation)
